# Vancomycin resistance - Rubrivivax gelatinosus
KEGG pathway rge01502
Organism: Rubrivivax gelatinosus (Prokaryotes > Bacteria > Betaproteobacteria > Rubrivivax)
The steps and any description are KEGG's general ones. This genome's genes are matched to them by orthology.
Class: Human Diseases > Drug resistance: antimicrobial

[Genes]
  ddl (RGE_09560): D-alanine--D-alanine ligase Ddl [K01921; EC 6.3.2.4]
  alr (RGE_01690): alanine racemase Alr [K01775; EC 5.1.1.1]
  murF (RGE_09500): UDP-N-acetylmuramoyl-tripeptide--D-alanyl-D-alanine ligase MurF [K01929; EC 6.3.2.10]
  mraY (RGE_09510): phospho-N-acetylmuramoyl-pentapeptide-transferase MraY [K01000; EC 2.7.8.13]
  murG (RGE_09540): UDP-N-acetylglucosamine--N-acetylmuramyl-(pentapeptide) pyrophosphoryl-undecaprenol N-acetylglucosamine transferase MurG [K02563; EC 2.4.1.227]
